# Vesicle trafficking > exocytic trafficking > secretory vesicle trafficking > ECHIDNA-YIP trafficking complex

Organism: Gossypium hirsutum
Source: MapMan bin assignment (PLAZA 5.0)

Vesicle trafficking > exocytic trafficking > secretory vesicle trafficking > ECHIDNA-YIP trafficking complex > component ECHIDNA (4):
Gohir.A11G274600, Gohir.D11G284800, Gohir.D08G141501, Gohir.A08G120700

Vesicle trafficking > exocytic trafficking > secretory vesicle trafficking > ECHIDNA-YIP trafficking complex > component YIP4 (5):
- Gohir.A05G113700
- Gohir.A10G003200
- Gohir.D02G107400
- Gohir.D05G114100
- Gohir.D10G003200

Vesicle trafficking > exocytic trafficking > secretory vesicle trafficking > ECHIDNA-YIP trafficking complex > component YIP5 (4):
- Gohir.A11G264400
- Gohir.A13G173700
- Gohir.D11G274600
- Gohir.D13G179400

Identifier: 22.5.3.2
Parent bin: Vesicle trafficking > exocytic trafficking > secretory vesicle trafficking
Child terms with annotated genes: Vesicle trafficking > exocytic trafficking > secretory vesicle trafficking > ECHIDNA-YIP trafficking complex > component ECHIDNA (4); Vesicle trafficking > exocytic trafficking > secretory vesicle trafficking > ECHIDNA-YIP trafficking complex > component YIP4 (5); Vesicle trafficking > exocytic trafficking > secretory vesicle trafficking > ECHIDNA-YIP trafficking complex > component YIP5 (4)
